Hippo signaling pathway - multiple species - Pimephales promelas (fathead minnow)
KEGG pathway pprm04392
Organism: Pimephales promelas (fathead minnow) (Eukaryotes > Animals > Fishes > Cypriniformes)
Derived from the reference map by orthology, which does not show that the pathway is active here.
Class: Environmental Information Processing > Signal transduction

Interactions and regulation (reference wiring, genes placed by orthology)
dchs1b/dchs1a/dchs2 indirectly activates the complex of wwc1 + nf2a/nf2b + frmd6/zgc:172136/120474620 [FRMD1].
rassf1 activates stk3.
stk3 activates lats2/lats1 and mob1ba/mob1bb/mob1a by phosphorylation.
lats2/lats1 inhibits yap1/wwtr1/120468688 [WWTR1] by phosphorylation.
rassf6 inhibits stk3.
fat4/120478764 [FAT4] indirectly activates the complex of wwc1 + nf2a/nf2b + frmd6/zgc:172136/120474620 [FRMD1].
csnk1e indirectly activates the complex of wwc1 + nf2a/nf2b + frmd6/zgc:172136/120474620 [FRMD1].
wwc1 indirectly activates the complex of sav1 + stk3.
rassf4a/rassf2b/rassf2a inhibits stk3.
lats2/lats1 inhibits yap1 by phosphorylation.
ajuba/limd1a/wtip inhibits sav1 and lats2/lats1.
yap1/wwtr1/120468688 [WWTR1] binds tead4 group (tead4, tead1a, tead3b, tead3a, tead1b).
dchs1b/dchs1a/dchs2 indirectly activates the complex of wwc1 + nf2a/nf2b.
fat4/120478764 [FAT4] indirectly activates the complex of wwc1 + nf2a/nf2b.
csnk1e indirectly activates the complex of wwc1 + nf2a/nf2b.
wwc1 indirectly activates the complex of sav1 + stk3.
yap1 binds tead4 group.
lats2/lats1 inhibits yap1.
pak1 indirectly activates tead4 group.

Genes
pak1 (120473739): serine/threonine-protein kinase PAK 1 [K04409; EC 2.7.11.1]
stk3 (120485308): serine/threonine kinase 3 [K04412]
mob1ba (120461710): MOB kinase activator 1 [K06685]
mob1bb (120470267): MOB kinase activator 1 [K06685]
mob1a (120472110): MOB kinase activator 1 [K06685]
lats2 (120466865): serine/threonine-protein kinase LATS1/2 [K08791; EC 2.7.11.1]
lats1 (120474101): serine/threonine-protein kinase LATS1/2 [K08791; EC 2.7.11.1]
csnk1e (120488824): casein kinase I [K08960; EC 2.7.11.1]
tead4 (120460208): transcriptional enhancer factor TEF-3-like [K09448]
tead1a (120460379): transcriptional enhancer factor TEF-1a [K09448]
tead3b (120464439): TEA domain family member 3 b isoform X1 [K09448]
tead3a (120491903): transcriptional enhancer factor TEF-5 isoform X1 [K09448]
tead1b (120492672): transcriptional enhancer factor TEF-1 isoform X1 [K09448]
rassf1 (120492948): Ras association domain-containing protein 1 [K09850]
rassf4a (120479582): Ras association domain-containing protein 2/4 [K09851]
rassf2b (120482775): Ras association domain-containing protein 2/4 [K09851]
rassf2a (120485912): Ras association domain-containing protein 2/4 [K09851]
rassf6 (120483016): Ras association domain-containing protein 6 [K09854]
dchs1b (120476479): protocadherin-16 [K16507]
dchs1a (120478924): LOW QUALITY PROTEIN: protocadherin-16 [K16507]
dchs2 (120494713): protocadherin-23 [K16507]
fat4 (120465292): protocadherin Fat 4 [K16669]
120478764: protocadherin Fat 4 [K16669]
ajuba (120462572): LIM domain-containing protein ajuba [K16682]
limd1a (120462646): LIM domain-containing protein 1 [K16682]
wtip (120487779): Wilms tumor protein 1-interacting protein homolog [K16682]
nf2a (120469840): merlin [K16684]
nf2b (120494460): merlin [K16684]
wwc1 (120482443): protein KIBRA [K16685]
sav1 (120467864): scaffold protein salvador [K16686]
yap1 (120487722): transcriptional coactivator YAP1 [K16687]
120468688: WW domain-containing transcription regulator protein 1 [K16820]
wwtr1 (120468710): WW domain-containing transcription regulator protein 1 [K16820]
zgc:172136 (120462950): FERM domain-containing protein 1 [K16821]
120474620: FERM domain-containing protein 1 [K16821]
frmd6 (120492705): FERM domain-containing protein 6 [K16822]
